Pantothenate and CoA biosynthesis - Stenotrophomonas maltophilia K279a
KEGG pathway sml00770
Organism: Stenotrophomonas maltophilia K279a (Prokaryotes > Bacteria > other Gammaproteobacteria > Stenotrophomonas)
The steps and any description are KEGG's general ones. This genome's genes are matched to them by orthology.
Class: Metabolism > Metabolism of cofactors and vitamins

## Pantothenate biosynthesis, valine/L-aspartate => pantothenate (module M00119, complete in this genome)
1) L-Valine <=> 3-Methyl-2-oxobutanoic acid. L-Valine + 2-Oxoglutarate <=> 3-Methyl-2-oxobutanoic acid + L-Glutamate (R01214, EC 2.6.1.42). Catalysed by branched-chain amino acid aminotransferase: ilvE (Smlt0860).
2) 3-Methyl-2-oxobutanoic acid => 2-Dehydropantoate. 5,10-Methylenetetrahydrofolate + 3-Methyl-2-oxobutanoic acid + H2O <=> Tetrahydrofolate + 2-Dehydropantoate (R01226, EC 2.1.2.11). Catalysed by 3-methyl-2-oxobutanoate hydroxymethyltransferase: panB (Smlt1779).
3) 2-Dehydropantoate <=> (R)-Pantoate. (R)-Pantoate + NADP+ <=> 2-Dehydropantoate + NADPH + H+ (R02472, EC 1.1.1.169). Catalysed by 2-dehydropantoate 2-reductase: Smlt4521.
4) New starting compound: L-Aspartate => beta-Alanine. L-Aspartate <=> beta-Alanine + CO2 (R00489, EC 4.1.1.11). Catalysed by aspartate 1-decarboxylase: panD (Smlt1782).
5) (R)-Pantoate + beta-Alanine => Pantothenate. ATP + (R)-Pantoate + beta-Alanine <=> AMP + Diphosphate + Pantothenate (R02473, EC 6.3.2.1). Catalysed by pantoate--beta-alanine ligase: panC (Smlt1780).

## Coenzyme A biosynthesis, pantothenate => CoA (module M00120, complete in this genome)
1) Pantothenate => D-4'-Phosphopantothenate. ATP + Pantothenate <=> ADP + D-4'-Phosphopantothenate (R03018, EC 2.7.1.33). Catalysed by type III pantothenate kinase: Smlt0283.
2) D-4'-Phosphopantothenate => (R)-4'-Phosphopantothenoyl-L-cysteine. CTP + D-4'-Phosphopantothenate + L-Cysteine <=> CMP + Diphosphate + (R)-4'-Phosphopantothenoyl-L-cysteine (R04231, EC 6.3.2.5). Catalysed by phosphopantothenoylcysteine decarboxylase / phosphopantothenate---cysteine ligase: dfp (Smlt0401).
3) (R)-4'-Phosphopantothenoyl-L-cysteine => Pantetheine 4'-phosphate. (R)-4'-Phosphopantothenoyl-L-cysteine <=> Pantetheine 4'-phosphate + CO2 (R03269, EC 4.1.1.36). Catalysed by phosphopantothenoylcysteine decarboxylase / phosphopantothenate---cysteine ligase: dfp.
4) Pantetheine 4'-phosphate <=> Dephospho-CoA. ATP + Pantetheine 4'-phosphate <=> Diphosphate + Dephospho-CoA (R03035, EC 2.7.7.3). Catalysed by pantetheine-phosphate adenylyltransferase: coaD (Smlt1811).
5) Dephospho-CoA => CoA. ATP + Dephospho-CoA <=> ADP + CoA (R00130, EC 2.7.1.24). Catalysed by dephospho-CoA kinase: coaE (Smlt3761).

## Further reactions
Pantetheine 4'-phosphate <=> Dephospho-CoA. Dephospho-CoA + H2O <=> Pantetheine 4'-phosphate + AMP (R03036, EC 3.6.1.9). Catalysed by nucleoside triphosphate diphosphatase: Smlt3663.
CoA + Apo-[acyl-carrier protein] => Acyl-carrier protein + Adenosine 3',5'-bisphosphate. CoA + Apo-[acyl-carrier protein] <=> Adenosine 3',5'-bisphosphate + Acyl-carrier protein (R01625, EC 2.7.8.-). Catalysed by 4'-phosphopantetheinyl transferase: hetI (Smlt4617).
Pyruvate => (S)-2-Acetolactate. (S)-2-Acetolactate + CO2 <=> 2 Pyruvate (R00226, EC 2.2.1.6). Catalysed by acetolactate synthase I/II/III large subunit: ilvG (Smlt3914), ilvK (Smlt2231); acetolactate synthase II small subunit: ilvN (Smlt3915).
(S)-2-Acetolactate => (R)-2,3-Dihydroxy-3-methylbutanoate. (R)-2,3-Dihydroxy-3-methylbutanoate + NADP+ <=> (S)-2-Acetolactate + NADPH + H+ (R04439, EC 1.1.1.86). Catalysed by ketol-acid reductoisomerase: Smlt3913.
(R)-2,3-Dihydroxy-3-methylbutanoate => 3-Methyl-2-oxobutanoic acid. (R)-2,3-Dihydroxy-3-methylbutanoate <=> 3-Methyl-2-oxobutanoic acid + H2O (R04441, EC 4.2.1.9). Catalysed by dihydroxy-acid dehydratase: ilvD (Smlt4492).
Pantetheine => Pantetheine 4'-phosphate. ATP + Pantetheine <=> ADP + Pantetheine 4'-phosphate (R02971, EC 2.7.1.33). Catalysed by type III pantothenate kinase: Smlt0283.
N-((R)-Pantothenoyl)-L-cysteine => (R)-4'-Phosphopantothenoyl-L-cysteine. ATP + N-((R)-Pantothenoyl)-L-cysteine <=> ADP + (R)-4'-Phosphopantothenoyl-L-cysteine (R04391, EC 2.7.1.33). Catalysed by type III pantothenate kinase: Smlt0283.

## Compounds on the reference map, across all species
CoA; Pyruvate; L-Aspartate; Adenosine 3',5'-bisphosphate; L-Cysteine; beta-Alanine; Uracil; 3-Methyl-2-oxobutanoic acid; L-Valine; Acyl-carrier protein; 5,6-Dihydrouracil; (R)-Pantoate; Spermine; Pantetheine; Pantothenate; Dephospho-CoA; 2-Dehydropantoate; (R)-4-Dehydropantoate; (R)-3,3-Dimethylmalate; Pantetheine 4'-phosphate; 3-Ureidopropionate; D-4'-Phosphopantothenate; Apo-[acyl-carrier protein]; N-((R)-Pantothenoyl)-L-cysteine; (R)-2,3-Dihydroxy-3-methylbutanoate; (R)-4'-Phosphopantothenoyl-L-cysteine; 3-Aminopropanal; Pantothenol; (S)-2-Acetolactate; (R)-4-Phosphopantoate

## Modules complete in this genome
Valine/isoleucine biosynthesis, pyruvate => valine / 2-oxobutanoate => isoleucine (M00019)
Pantothenate biosynthesis, valine/L-aspartate => pantothenate (M00119)
Coenzyme A biosynthesis, pantothenate => CoA (M00120)

## Related pathways
Glycolysis / Gluconeogenesis; Pyrimidine metabolism; Alanine, aspartate and glutamate metabolism; Cysteine and methionine metabolism; Arginine and proline metabolism; beta-Alanine metabolism; Propanoate metabolism
